Organism: Medicago truncatula
Source: MapMan bin assignment (PLAZA 5.0)

Genes assigned to this bin (3):
- Medtr1g111100
- Medtr2g029520
- Medtr2g030530

MapMan bin: Lipid metabolism > sphingolipid biosynthesis > sphingosine transfer protein
Identifier: 5.4.7
Parent bin: Lipid metabolism > sphingolipid biosynthesis
